ADP-L-glycero-beta-D-manno-heptose biosynthesis in Pollutimonas nitritireducens

Class: Nucleotide-sugar biosynthesis. Proteins placed by automatic annotation (unreviewed entries).

Sub-pathway: ADP-L-glycero-beta-D-manno-heptose from D-glycero-beta-D-manno-heptose 7-phosphate
Step 4 of 4: ADP-glyceromanno-heptose 6-epimerase (EC 5.1.3.20). Genes: rfaD (CR155_05700, A0A2N4UIW0)
  ADP-D-glycero-beta-D-manno-heptose = ADP-L-glycero-beta-D-manno-heptose [RHEA:17577]
